Gut microbiome atlas model msp_1716: Ubiquinone and other terpenoid-quinone biosynthesis
Organism: unclassified Roseburia (metagenomic species pangenome msp_1716)
4 reactions.
The model file names no subsystems; reactions are grouped by the subsystem or pathway that their identifiers have in BiGG, VMH, KEGG or MetaCyc, so a group may be only a fragment of its pathway.

reaction | equation | compartment | EC | gene rule | PMID
L-Tyrosine:2-oxoglutarate aminotransferase | 2-Oxoglutarate + L-Tyrosine <-> L-Glutamate + p-hydroxyphenylpyruvate | cytosol | 2.6.1.1, 2.6.1.1, 2.6.1.9, 2.6.1.5, 2.6.1.57, 2.6.1.9 | - | -
rxn03397 | S-Adenosyl-L-methionine + 2-Octaprenyl-6-methoxy-1,4-benzoquinone -> S-Adenosyl-homocysteine + H+ + 2-Octaprenyl-3-methyl-6-methoxy-1,4-benzoquinone | cytosol | 2.1.1.- | - | -
rxn04674 | S-Adenosyl-L-methionine + Demethylphylloquinone -> S-Adenosyl-homocysteine + H+ + Vitamin K1 | cytosol | 2.1.1.- | - | -
s-adenosylmethione:2-demethylmenaquinol methyltransferase | S-Adenosyl-L-methionine + H+ + 2dmmq7 -> S-Adenosyl-homocysteine + mql7 | cytosol | 2.1.1.- | - | -